MapMan bin: Protein homeostasis > protein quality control > smallHsp holdase chaperone activities > class-PX protein
Species: Hordeum vulgare
Database: MapMan bin assignment (PLAZA 5.0)
Identifier: 19.1.8.10
Parent bin: Protein homeostasis > protein quality control > smallHsp holdase chaperone activities

Genes assigned to this bin (1):
- Horvu_MOREX_7H01G237000
